Fatty acid biosynthesis in Gaiella occulta

Class: Lipid metabolism. Proteins placed by automatic annotation (unreviewed entries).

Member: beta-ketoacyl-[acyl-carrier-protein] synthase III (EC 2.3.1.180); branched-chain beta-ketoacyl-[acyl-carrier-protein] synthase (EC 2.3.1.300). Genes: fabH (Gocc_2167, A0A7M2YWG1)
  malonyl-[ACP] + acetyl-CoA + H(+) = 3-oxobutanoyl-[ACP] + CO2 + CoA [RHEA:12080]
  2-methylpropanoyl-CoA + malonyl-[ACP] + H(+) = 4-methyl-3-oxopentanoyl-[ACP] + CO2 + CoA [RHEA:42268]
  3-methylbutanoyl-CoA + malonyl-[ACP] + H(+) = 5-methyl-3-oxohexanoyl-[ACP] + CO2 + CoA [RHEA:42272]
  (2S)-2-methylbutanoyl-CoA + malonyl-[ACP] + H(+) = (4S)-4-methyl-3-oxohexanoyl-[ACP] + CO2 + CoA [RHEA:42276]
Member: 3-oxoacyl-[acyl-carrier-protein] reductase (EC 1.1.1.100). Genes: Gocc_2165 (A0A7M2YX73)
  a (3R)-hydroxyacyl-[ACP] + NADP(+) = a 3-oxoacyl-[ACP] + NADPH + H(+) [RHEA:17397]
Member: beta-ketoacyl-[acyl-carrier-protein] synthase I (EC 2.3.1.41); beta-ketoacyl-[acyl-carrier-protein] synthase II (EC 2.3.1.179). Genes: Gocc_2164 (A0A7M2YX57), Gocc_1724 (A0A7M2YXW3)
  a fatty acyl-[ACP] + malonyl-[ACP] + H(+) = a 3-oxoacyl-[ACP] + holo-[ACP] + CO2 [RHEA:22836]
  (9Z)-hexadecenoyl-[ACP] + malonyl-[ACP] + H(+) = 3-oxo-(11Z)-octadecenoyl-[ACP] + holo-[ACP] + CO2 [RHEA:55040]
Other members. Genes: acpP (Gocc_2363, A0A7M2YW42), Gocc_0855 (A0A7M2YY27)
